Thiamine metabolism - Sulfurimonas marina
KEGG pathway smax00730
Organism: Sulfurimonas marina (Prokaryotes > Bacteria > Campylobacterota > Sulfurimonas)
The steps and any description are KEGG's general ones. This genome's genes are matched to them by orthology.
Only part of this genome's gene assignments is listed here.
Class: Metabolism > Metabolism of cofactors and vitamins

Reactions
* 1-Deoxy-D-xylulose 5-phosphate + Iminoglycine + Thiocarboxy-[sulfur-carrier protein] => 2-[(2R,5Z)-2-Carboxy-4-methylthiazol-5(2H)-ylidene]ethyl phosphate. 1-Deoxy-D-xylulose 5-phosphate + Iminoglycine + Thiocarboxy-[sulfur-carrier protein] <=> 2-[(2R,5Z)-2-Carboxy-4-methylthiazol-5(2H)-ylidene]ethyl phosphate + Sulfur-carrier protein + 2 H2O (R10247, EC 2.8.1.10). Catalysed by thiazole synthase: FJR03_00795.
* Aminoimidazole ribotide => 4-Amino-2-methyl-5-(phosphooxymethyl)pyrimidine. Aminoimidazole ribotide + S-Adenosyl-L-methionine <=> 4-Amino-2-methyl-5-(phosphooxymethyl)pyrimidine + 5'-Deoxyadenosine + L-Methionine + Formate + CO (R03472, EC 4.1.99.17). Catalysed by phosphomethylpyrimidine synthase: thiC (FJR03_03560).
* Thiamin monophosphate => Thiamin diphosphate. ATP + Thiamin monophosphate <=> ADP + Thiamin diphosphate (R00617, EC 2.7.4.16). Catalysed by thiamine-monophosphate kinase: FJR03_05380.
* Thiamin diphosphate => Thiamin triphosphate. Thiamin diphosphate + ADP <=> Thiamin triphosphate + AMP (R11319, EC 2.7.4.3). Catalysed by adenylate kinase: FJR03_05670, FJR03_05685.
* D-Glyceraldehyde 3-phosphate + Pyruvate => 1-Deoxy-D-xylulose 5-phosphate. Pyruvate + D-Glyceraldehyde 3-phosphate <=> 1-Deoxy-D-xylulose 5-phosphate + CO2 (R05636, EC 2.2.1.7). Catalysed by 1-deoxy-D-xylulose-5-phosphate synthase: FJR03_02470.
* [Enzyme]-cysteine + L-Cysteine => [Enzyme]-S-sulfanylcysteine. [Enzyme]-cysteine + L-Cysteine <=> [Enzyme]-S-sulfanylcysteine + L-Alanine (R07460, EC 2.8.1.7). Catalysed by cysteine desulfurase: nifS (FJR03_02805), nifS (FJR03_10970).
